Solute transport > carrier-mediated transport > DMT superfamily > NST-TPT group > nucleotide sugar transporter (UTR6)
Capsicum annuum, MapMan bin assignment (PLAZA 5.0)

Identifier: 24.2.1.1.6
Parent bin: Solute transport > carrier-mediated transport > DMT superfamily > NST-TPT group

Genes assigned to this bin (2):
- CAN.G710.62
- CAN.G321.13
